Organism: Caldilinea aerophila DSM 14535 = NBRC 104270. Proteins placed by automatic annotation (unreviewed entries).

Member: 8-amino-7-oxononanoate synthase (EC 2.3.1.47). Genes: bioF (CLDAP_24930, I0I5J5)
  6-carboxyhexanoyl-[ACP] + L-alanine + H(+) = (8S)-8-amino-7-oxononanoate + holo-[ACP] + CO2 [RHEA:42288]

Pathway: biotin biosynthesis (cofactor biosynthesis) in Caldilinea aerophila DSM 14535 = NBRC 104270.
